Organism: Saccharothrix variisporea. Proteins placed by automatic annotation (unreviewed entries).

Sub-pathway: carbamoyl phosphate from L-arginine
Step 1 of 2: arginine deiminase (EC 3.5.3.6). Genes: arcA (DFJ66_4714, A0A495XE75)
  L-arginine + H2O = L-citrulline + NH4(+) [RHEA:19597]

Pathway: L-arginine degradation via ADI pathway (amino-acid degradation) in Saccharothrix variisporea.
